Peptidoglycan biosynthesis in Bacillus cereus

Class: Cell wall biogenesis. Proteins placed by automatic annotation (unreviewed entries).

Other members. Genes: pbp3 (Q9LBL1)
